# Fumarylacetoacetase (FumarylAcetoacetate Hydrolase, fah-1, UniProt Q94272)

Organism: Caenorhabditis elegans
Copies in the complex: 2

## Reactions catalysed
4-Fumarylacetoacetic acid + Water => Acetoacetic acid + Fumaric acid